A KEGG organism pathway
Organism: Strix uralensis (Ural owl) (Eukaryotes > Animals > Birds > Strigiformes)
Projected from a reference pathway through KEGG orthologs, so not all of it need apply to this organism.
Only part of this genome's gene assignments is listed here.

Genes:
IDE (141945974): insulysin [K01408; EC 3.4.24.56]
NECTIN1 (141954896): poliovirus receptor-related protein 1 [K06081]
ITGB3 (141953683): integrin beta 3 [K06493]
IGF2R (141940999): insulin-like growth factor 2 receptor [K06564]

Name of this pathway: Virion - Herpesvirus - Strix uralensis (Ural owl)
KEGG pathway sura03266
Class: Genetic Information Processing > Information processing in viruses
